Taurine biosynthesis in Capra hircus

Class: Organosulfur biosynthesis. Proteins placed by automatic annotation (unreviewed entries).

Sub-pathway: hypotaurine from L-cysteine
Step 1 of 2: cysteine dioxygenase (EC 1.13.11.20). Genes: CDO1 (A0A452FGV8)
  L-cysteine + O2 = 3-sulfino-L-alanine + H(+) [RHEA:20441]
